Organism: Bos taurus

Inferred computationally, by protein orthology, from the curated human pathway; names of forms and residue numbers follow that pathway's proteins.

Steps in order:

1. Activated FGFR1 binds PLCG1
Inputs: F1MYF9 + Activated FGFR1 + PIP3
Outputs: activated FGFR1:PLCG1
Compartment: plasma membrane
Where:
  Activated FGFR1 = any of Activated FGFR1b homodimer, Activated FGFR1c homodimer, Activated FGFR1c bound to FGF23:Klotho
  Activated FGFR1b homodimer = complex of p-8Y-FGFR1b dimer, 2 FGFR1b-binding FGFs, HS
  p-8Y-FGFR1b dimer = complex of 2 p-8Y-FGFR1b (FGFR1)
  p-8Y-FGFR1b (FGFR1): with O4'-phospho-L-tyrosine at 463, O4'-phospho-L-tyrosine at 583, O4'-phospho-L-tyrosine at 585, O4'-phospho-L-tyrosine at 653, O4'-phospho-L-tyrosine at 654, O4'-phospho-L-tyrosine at 730, O4'-phospho-L-tyrosine at 766, O4'-phospho-L-tyrosine at 776
  FGFR1b-binding FGFs = any of FGF1, FGF2(143-288), FGF3, FGF10, FGF22
  HS = heparan sulfate
  Activated FGFR1c homodimer = complex of 2 p-8Y-FGFR1c (FGFR1), HS, 2 FGFR1c-binding FGFs
  p-8Y-FGFR1c (FGFR1): with O4'-phospho-L-tyrosine at 463, O4'-phospho-L-tyrosine at 583, O4'-phospho-L-tyrosine at 585, O4'-phospho-L-tyrosine at 653, O4'-phospho-L-tyrosine at 654, O4'-phospho-L-tyrosine at 730, O4'-phospho-L-tyrosine at 766, O4'-phospho-L-tyrosine at 776
  FGFR1c-binding FGFs = any of FGF1, FGF2(143-288), FGF4, FGF5-1, FGF6, FGF8-1, FGF9, FGF17-1, FGF20, GalNAc-T178-FGF23(25-251)
  GalNAc-T178-FGF23(25-251): with O-(N-acetylamino)galactosyl-L-threonine at 178
  Activated FGFR1c bound to FGF23:Klotho = complex of 2 Klotho bound to FGF23, HS, 2 p-8Y-FGFR1c (FGFR1)
  Klotho bound to FGF23 = complex of FGF23(25-251), Klotho homodimer
  Klotho homodimer = complex of 2 Klotho
  Klotho = any of Membrane-bound Klotho homodimer, Secreted Klotho homodimer
  Membrane-bound Klotho homodimer = complex of 2 KL-1
  Secreted Klotho homodimer = complex of 2 KL-2
  PIP3 = 1-phosphatidyl-1D-myo-inositol 3,4,5-trisphosphate(7-)
  activated FGFR1:PLCG1 = complex of F1MYF9, Activated FGFR1, PIP3
References, PMID: 16844695, 1656221, 10652257, 9430633
Follows, from another pathway: Autocatalytic phosphorylation of FGFR1b; Autocatalytic phosphorylation of FGFR1c; Autocatalytic phosphorylation of Klotho-bound FGFR1c
Followed by: step 2

2. Activated FGFR1 phosphorylates PLCG1
Inputs: 4 ATP [cytosol] + activated FGFR1:PLCG1 [plasma membrane]
Outputs: 4 ADP [cytosol] + activated FGFR1:p-4Y-PLCG1 [plasma membrane]
Enzyme or catalyst: activated FGFR1:PLCG1 [plasma membrane], protein tyrosine kinase activity (EC 2.7.10.2)
Where:
  activated FGFR1:p-4Y-PLCG1 = complex of Activated FGFR1, p-4Y-PLCG1 homologue F1MYF9
  p-4Y-PLCG1 homologue F1MYF9: with O4'-phospho-L-tyrosine at 472, O4'-phospho-L-tyrosine at 771, O4'-phospho-L-tyrosine at 783, O4'-phospho-L-tyrosine at 1253
References, PMID: 10579907
Followed by: step 3

3. p-4Y-PLCG1 dissociates from activated FGFR1
Inputs: activated FGFR1:p-4Y-PLCG1
Outputs: Activated FGFR1 + p-4Y-PLCG1 homologue F1MYF9
Compartment: plasma membrane
References, PMID: 10579907

Participating genes (16): F1MYF9, FGF1, FGF10, FGF17, FGF2, FGF20, FGF22, FGF23, FGF3, FGF4, FGF5, FGF6, FGF8, FGF9, FGFR1, KL

Pathway: Phospholipase C-mediated cascade: FGFR1
Reactome R-BTA-5654219

Parent pathway: Downstream signaling of activated FGFR1

References, PMID: 1656221, 10579907, 15863030